Folate biosynthesis in Candidatus Blochmannia pennsylvanicus BPEN

Genome GCF_000011745.1 (Gammaproteobacteria); 6 of 9 orthologous groups present.

- FolE, GTP cyclohydrolase I (COG0302; EC 3.5.4.16): BPEN_RS02405 (WP_011283013.1, 221 aa)
- FolB, Dihydroneopterin aldolase (COG1539; EC 4.1.2.25): BPEN_RS00300 (WP_011282614.1, 127 aa)
- FolK, 7,8-dihydro-6-hydroxymethylpterin-pyrophosphokinase (COG0801; EC 2.7.6.3): BPEN_RS00760 (WP_011282702.1, 164 aa)
- FolP, Dihydropteroate synthase (COG0294; EC 2.5.1.15): BPEN_RS00495 (WP_011282651.1, 279 aa)
- FolC, Folylpolyglutamate synthase/Dihydrofolate synthase (COG0285; EC 6.3.2.12;EC 6.3.2.17): BPEN_RS02520 (WP_011283035.1, 424 aa)
- FolA, Dihydrofolate reductase (COG0262; EC 1.5.1.3): BPEN_RS00625 (WP_011282675.1, 164 aa)
Not found in this genome: FolE2 (COG1469), NIF3 (COG0327), PhoA (COG1785)
